# RNA biosynthesis > RNA polymerase II-dependent transcription > RNA polymerase-II phosphorylation/dephosphorylation > CTDK-I protein kinase complex > catalytic component CDKC-1/CTK1

Organism: Tarenaya hassleriana
Source: MapMan bin assignment (PLAZA 5.0)

Genes assigned to this bin (2):
- THA.LOC104798934
- THA.LOC104801719

Identifier: 15.3.2.1.1
Parent bin: RNA biosynthesis > RNA polymerase II-dependent transcription > RNA polymerase-II phosphorylation/dephosphorylation > CTDK-I protein kinase complex
